Organism: Pterulicium gracile. Proteins placed by automatic annotation (unreviewed entries).

Member: gluconokinase (EC 2.7.1.12). Genes: BDV98DRAFT_602029 (A0A5C3QUS8)
  D-gluconate + ATP = 6-phospho-D-gluconate + ADP + H(+) [RHEA:19433]

Pathway: D-gluconate degradation (carbohydrate acid metabolism) in Pterulicium gracile.
